Organism: Streptomyces swartbergensis. Proteins placed by automatic annotation (unreviewed entries).

Sub-pathway: sirohydrochlorin from precorrin-2
Step 1 of 1: precorrin-2 dehydrogenase (EC 1.3.1.76). Genes: CA983_37995 (A0A243RCN7)
  precorrin-2 + NAD(+) = sirohydrochlorin + NADH + 2 H(+) [RHEA:15613]

Pathway: siroheme biosynthesis (porphyrin-containing compound metabolism) in Streptomyces swartbergensis.
